Folate biosynthesis in Acinetobacter dispersus
Subsystem of 70348.3 (emmamglass/ProbioticsAndWomensHealth), a genome-scale metabolic model of Acinetobacter dispersus. It holds 16 reactions and 17 genes.
The model file names no subsystems; reactions are grouped by the subsystem or pathway that their identifiers have in BiGG, VMH, KEGG or MetaCyc, so a group may be only a fragment of its pathway.
The model names genes by KEGG entries, such as ads:FPL17_01140. These are probably homologs, not this organism's own genes.

reaction | equation | compartment | EC | gene rule | PMID
rxn00302_c: Gtp 8,9-Hydrolase | H2O + GTP → Formamidopyrimidine nucleoside triphosphate + H+ | cytosol | 3.5.4.16 | ads:FPL17_01140 or ruk:A4V00_00365 | -
rxn03419_c: Formamidopyrimidine Nucleoside Triphosphate Amidohydrolase | H2O + Formamidopyrimidine nucleoside triphosphate ⇌ 2,5-Diaminopyrimidine nucleoside triphosphate + Formate + H+ | cytosol | 3.5.4.16 | ads:FPL17_01140 or ruk:A4V00_00365 | -
rxn03421_c: 2,5-Diaminopyrimidine Nucleoside Triphosphate Mutase | 2,5-Diaminopyrimidine nucleoside triphosphate ⇌ 2,5-Diamino-6-(5'-triphosphoryl-3',4'-trihydroxy-2'-oxopentyl)- amino-4-oxopyrimidine | cytosol | 3.5.4.16 | ads:FPL17_01140 or ruk:A4V00_00365 | -
rxn03174_c: 2-Amino-4-Hydroxy-6-(Erythro-1,2,3-Trihydroxypropyl) Dihydropteridine Triphosphate Hydrolase | 2,5-Diamino-6-(5'-triphosphoryl-3',4'-trihydroxy-2'-oxopentyl)- amino-4-oxopyrimidine → H2O + 7,8-Dihydroneopterin 3'-triphosphate | cytosol | 3.5.4.16 | ads:FPL17_01140 or ruk:A4V00_00365 | -
rxn03167_c: 2-Amino-4-Hydroxy-6-(Erythro-1,2,3-Trihydroxypropyl) Dihydropteridine Triphosphate Phosphohydrolase (Alkaline Optimum) | 7,8-Dihydroneopterin 3'-triphosphate + 3 H2O → Dihydroneopterin + 3 Phosphate + 2 H+ | cytosol | 3.1.3.1 | ads:FPL17_16790 or ads:FPL17_16785 or llm:llmg_1854 or ads:FPL17_00365 | -
rxn30368_c: Dihydroneopterin Aldolase | Dihydroneopterin ⇌ Glycolaldehyde + 6-hydroxymethyl dihydropterin | cytosol | 4.1.2.25 | ads:FPL17_03520 | -
rxn30396_c: 2-amino-4-hydroxy-6-hydroxymethyldihydropteridine diphosphokinase | 6-hydroxymethyl dihydropterin + ATP ⇌ 2-Amino-4-hydroxy-6-hydroxymethyl-7-8-dihydropteridinediphosphate + AMP + 2 H+ | cytosol | 2.7.6.3 | ads:FPL17_11235 or ads:FPL17_03525 | -
rxn30380_c: (2-amino-4-hydroxy-7,8-dihydropteridin-6-yl)methyl-diphosphate:4-aminobenzoate 2-amino-4-hydroxydihydropteridine-6-methenyltransferase | ABEE + 2-Amino-4-hydroxy-6-hydroxymethyl-7-8-dihydropteridinediphosphate → PPi + Dihydropteroate | cytosol | 2.5.1.15 | ads:FPL17_00095 | -
rxn19488_c: 7,8-dihydrofolate synthetase | Dihydropteroate + ATP + L-Glutamate → ADP + Phosphate + H+ + Dihydrofolate | cytosol | 6.3.2.12, 6.3.2.17 | ads:FPL17_17835 | -
rxn30369_c: 2-Amino-4-hydroxy-6-hydroxymethyl-7,8-dihydropteridine:4- | ABEE + 6-hydroxymethyl dihydropterin ⇌ H2O + Dihydropteroate | cytosol | 2.5.1.15 | ads:FPL17_00095 | -
rxn02986_c: 2-Amino-4-Hydroxy-6-(Erythro-1,2,3-Trihydroxypropyl) Dihydropteridine Triphosphate Lyase | 7,8-Dihydroneopterin 3'-triphosphate ⇌ 6-Pyruvoyltetrahydropterin + Triphosphate | cytosol | 4.2.3.12 | ads:FPL17_04255 | -
rxn16806_c: 7,8-Dihydroneopterin 3'-Triphosphate Acetaldehyde-Lyase (6-Carboxy-5,6,7,8-Tetrahydropterin And Triphosphate-Forming) | H2O + 7,8-Dihydroneopterin 3'-triphosphate ⇌ 2-amino-4-oxo-3,4,5,6,7,8-hexahydropteridine-6-carboxylate + H+ + Acetaldehyde + Triphosphate | cytosol | 4.1.2.50 | ads:FPL17_04255 | -
rxn16824_c: 7-carboxy-7-carbaguanine:ammonia ligase (ADP-forming) | 2-amino-4-oxo-4,7-dihydro-3H-pyrrolo[2,3-d]pyrimidine-5-carboxylate + ATP + NH3 → 7-Cyano-7-deazaguanine + H2O + ADP + Phosphate + H+ | cytosol | 6.3.4.20 | ads:FPL17_08205 | -
rxn20499_c: Aminodeoxychorismate Synthase | L-Glutamine + Chorismate ⇌ L-Glutamate + ADC | cytosol | 2.6.1.85 | rha:RHA1_ro06665 or ads:FPL17_10945 | -
rxn19071_c: Aminodeoxychorismate Lyase | ADC → ABEE + Pyruvate + H+ | cytosol | 4.1.3.38 | ads:FPL17_08155 | -
rxn24829_c: Molybdenum Cofactor Biosynthesis Protein 1 | H2O + GTP → 8-amino-2,12,12-trihydroxy-4,4a,5a,6,9,10,11,11a,12,12a-decahydro-[1,3,2]dioxaphosphinino[4',5':5,6]pyrano[3,2-g]pteridine 2-oxide + PPi + H+ | cytosol | 4.1.99.18 | ads:FPL17_06205 | -